Pathway: Quorum sensing - Lactobacillus acidophilus La-14
KEGG pathway lad02024
Organism: Lactobacillus acidophilus La-14 (Prokaryotes > Bacteria > Bacilli > Lactobacillus)
The steps and any description are KEGG's general ones. This genome's genes are matched to them by orthology.
Class: Cellular Processes > Cellular community - prokaryotes

[Interactions and regulation (reference wiring, genes placed by orthology)]
  LA14_0631 [agrC]/LA14_1794 [agrC] activates LA14_0632 [agrA]/LA14_1793 [agrA] by phosphorylation.
  LA14_0632 [agrA]/LA14_1793 [agrA] induces expression of LA14_0632 [agrA]/LA14_1793 [agrA] and LA14_0631 [agrC]/LA14_1794 [agrC].
  LA14_0632 [agrA]/LA14_1793 [agrA] induces expression of LA14_1790 [blpA] and LA14_1789 [blpB].
  LA14_1095 [luxS] is linked to R-THMF (relation type not given).

[Genes]
  LA14_1095: S-ribosylhomocysteine lyase / Autoinducer-2 production protein LuxS [K07173; EC 4.4.1.21]
  LA14_0057: amino acid permease domain protein [K20265]
  LA14_1636: Surface protein Rib [K20276]
  LA14_0631: bacteriocin production associated histidine kinase [K07706; EC 2.7.13.3]
  LA14_1794: Three-component quorum-sensing regulatory system, sensor histidine kinase [K07706; EC 2.7.13.3]
  LA14_0632: Response regulator of the competence regulon ComE [K07707]
  LA14_1793: Three-component quorum-sensing regulatory system, response regulator [K07707]
  LA14_0192: Oligopeptide ABC transporter, periplasmic oligopeptide-binding protein OppA [K15580]
  LA14_0193: Oligopeptide ABC transporter, periplasmic oligopeptide-binding protein OppA [K15580]
  LA14_1222: Oligopeptide ABC transporter, periplasmic oligopeptide-binding protein OppA [K15580]
  LA14_1666: Oligopeptide ABC transporter, periplasmic oligopeptide-binding protein OppA [K15580]
  LA14_1948: Oligopeptide ABC transporter, periplasmic oligopeptide-binding protein OppA [K15580]
  LA14_1950: Oligopeptide ABC transporter, periplasmic oligopeptide-binding protein OppA [K15580]
  LA14_0195: Oligopeptide transport system permease protein OppB [K15581]
  LA14_0196: Oligopeptide transport system permease protein OppC [K15582]
  LA14_0197: Oligopeptide transport ATP-binding protein OppD [K15583]
  LA14_0198: Oligopeptide transport ATP-binding protein OppF [K10823]
  LA14_1790: Bacteriocin ABC-transporter, ATP-binding and permease component [K20344]
  LA14_1789: Bacteriocin ABC-transporter, auxillary protein [K20345]
  LA14_1302: Oligopeptide ABC transporter, periplasmic oligopeptide-binding protein OppA [K02035]
  LA14_1303: Oligopeptide ABC transporter, periplasmic oligopeptide-binding protein OppA [K02035]
  LA14_1397: Oligopeptide ABC transporter, periplasmic oligopeptide-binding protein OppA [K02035]
  LA14_1305: Oligopeptide transport system permease protein OppB [K02033]
  LA14_1304: Oligopeptide transport system permease protein OppC [K02034]
  LA14_1307: Oligopeptide transport ATP-binding protein OppD [K02031]
  LA14_1306: Oligopeptide transport ATP-binding protein OppF [K02032]
  LA14_1517: Inner membrane protein translocase component YidC, OxaA protein [K03217]
  LA14_1965: Inner membrane protein translocase component YidC, short form OxaI-like protein [K03217]
  LA14_0354: Preprotein translocase subunit SecE [K03073]
  LA14_0475: Preprotein translocase subunit SecG [K03075]
  LA14_0307: Preprotein translocase secY subunit [K03076]
  LA14_0407: Preprotein translocase subunit YajC [K03210]
  LA14_0700: Protein export cytoplasm protein SecA ATPase RNA helicase [K03070; EC 7.4.2.8]
  LA14_1298: Signal recognition particle receptor protein FtsY [K03110]
  LA14_1293: Signal recognition particle, subunit Ffh SRP54 [K03106; EC 3.6.5.4]
